Phosphatidylethanolamine biosynthesis in Photorhabdus aegyptia

Class: Phospholipid metabolism. Proteins placed by automatic annotation (unreviewed entries).

Sub-pathway: phosphatidylethanolamine from CDP-diacylglycerol
Step 2 of 2: phosphatidylserine decarboxylase (EC 4.1.1.65). Genes: psd (BA1DRAFT_00999, A0A022PNR0)
  a 1,2-diacyl-sn-glycero-3-phospho-L-serine + H(+) = a 1,2-diacyl-sn-glycero-3-phosphoethanolamine + CO2 [RHEA:20828]
